Transport in Xanthomonas phaseoli pv. manihotis str. CIO151
Subsystem of Xam_BiGG_full_media (davidoctaviobotero/Xpm_metabolic_model), a genome-scale metabolic model of Xanthomonas phaseoli pv. manihotis str. CIO151. It holds 51 reactions and 42 genes.
The model file names no subsystems; reactions are grouped by the subsystem or pathway that their identifiers have in BiGG, VMH, KEGG or MetaCyc, so a group may be only a fragment of its pathway.

reaction | equation | compartment | EC | gene rule | PMID
Adenosine transport in via proton symport | Adenosine [extracellular space] + H+ [extracellular space] <-> Adenosine [cytosol] + H+ [cytosol] | several | - | 1185660.4.peg.866 | -
Cytidine transport in via proton symport | H+ [extracellular space] + Cytidine [extracellular space] <-> Cytidine [cytosol] + H+ [cytosol] | several | - | 1185660.4.peg.866 | -
D-serine transport via proton symport | H+ [extracellular space] + D-Serine [extracellular space] <-> D-Serine [cytosol] + H+ [cytosol] | several | - | 1185660.4.peg.604 | -
ETOHti | Ethanol [cytosol] <-> Ethanol [extracellular space] | several | - | unknown gene | -
Iron (II) transport via ABC system | H2O [cytosol] + ATP C10H12N5O13P3 [cytosol] + Fe2+ [extracellular space] -> Fe2+ [cytosol] + H+ [cytosol] + ADP C10H12N5O10P2 [cytosol] + Phosphate [cytosol] | several | - | 1185660.4.peg.1902 | -
Iron (III) transport via ABC system | H2O [cytosol] + ATP C10H12N5O13P3 [cytosol] + Iron (Fe3+) [extracellular space] -> Iron (Fe3+) [cytosol] + H+ [cytosol] + ADP C10H12N5O10P2 [cytosol] + Phosphate [cytosol] | several | 3.6.3.30 | unknown gene | -
FORti | Formate [cytosol] -> Formate [extracellular space] | several | - | unknown gene | -
Fumarate reversible transport via symport | H+ [extracellular space] + Fumarate [extracellular space] <-> Fumarate [cytosol] + H+ [cytosol] | several | - | 1185660.4.peg.139 or 1185660.4.peg.3301 | -
L-glutamine transport via ABC system | H2O [cytosol] + ATP C10H12N5O13P3 [cytosol] + L-Glutamine [extracellular space] <-> H+ [cytosol] + ADP C10H12N5O10P2 [cytosol] + Phosphate [cytosol] + L-Glutamine [cytosol] | several | 3.6.3.21 | xanmn_chr13_0041 | -
L glutamate transport via proton symport  reversible | H+ [extracellular space] + L-Glutamate [extracellular space] <-> L-Glutamate [cytosol] + H+ [cytosol] | several | - | 1185660.4.peg.2666 or 1185660.4.peg.3201 | -
Glycine betaine transport via ABC system | H2O [cytosol] + ATP C10H12N5O13P3 [cytosol] + Glycine betaine [extracellular space] -> Glycine betaine [cytosol] + H+ [cytosol] + ADP C10H12N5O10P2 [cytosol] + Phosphate [cytosol] | several | - | 1185660.4.peg.159 or 1185660.4.peg.160 | -
Hexadecanoate transport via proton symport | Hexadecanoate (n-C16:0) [extracellular space] + H+ [extracellular space] <-> Hexadecanoate (n-C16:0) [cytosol] + H+ [cytosol] | several | - | 1185660.4.peg.14 | -
Inosine transport in via proton symport | Inosine [extracellular space] + H+ [extracellular space] <-> H+ [cytosol] + Inosine [cytosol] | several | - | 1185660.4.peg.866 | -
Potassium transport via uniport (facilitated diffusion) | Potassium [extracellular space] -> Potassium [cytosol] | several | - | 1185660.4.peg.1275 | -
Maltose transport via ABC system | H2O [cytosol] + ATP C10H12N5O13P3 [cytosol] + Maltose C12H22O11 [extracellular space] -> H+ [cytosol] + ADP C10H12N5O10P2 [cytosol] + Maltose C12H22O11 [cytosol] + Phosphate [cytosol] | several | 3.6.3.19 | 1185660.4.peg.2334 | -
L-methionine transport via ABC system | H2O [cytosol] + ATP C10H12N5O13P3 [cytosol] + L-Methionine [extracellular space] -> ADP C10H12N5O10P2 [cytosol] + H+ [cytosol] + L-Methionine [cytosol] + Phosphate [cytosol] | several | - | 1185660.4.peg.3743 and 1185660.4.peg.3742 and unknown gene | -
D-methionine transport via ABC system | H2O [cytosol] + ATP C10H12N5O13P3 [cytosol] + D-Methionine [extracellular space] -> H+ [cytosol] + ADP C10H12N5O10P2 [cytosol] + Phosphate [cytosol] + D-Methionine [cytosol] | several | - | unknown gene and 1185660.4.peg.3742 and 1185660.4.peg.3743 | -
Magnesium transport via ABC system | H2O [cytosol] + Magnesium [extracellular space] + ATP C10H12N5O13P3 [cytosol] -> H+ [cytosol] + ADP C10H12N5O10P2 [cytosol] + Phosphate [cytosol] + Magnesium [cytosol] | several | 3.6.3.2 | unknown gene | -
MG2t | Magnesium [extracellular space] -> Magnesium [cytosol] | several | - | 1185660.4.peg.2098 | -
MNXR27805 | H2O [cytosol] + ATP C10H12N5O13P3 [cytosol] + L methionine R oxide C5H11NO3S [extracellular space] -> L methionine R oxide C5H11NO3S [cytosol] + H+ [cytosol] + ADP C10H12N5O10P2 [cytosol] + Phosphate [cytosol] | several | - | unknown gene and 1185660.4.peg.3742 and 1185660.4.peg.3743 | -
MNXR27856 | Thiamin monophosphate [extracellular space] + H+ [extracellular space] -> H+ [cytosol] + Thiamin monophosphate [cytosol] | several | - | unknown gene | -
MNXR29077 | Diphosphate [cytosol] + H+ [cytosol] -> H+ [extracellular space] + Diphosphate [extracellular space] | several | - | 1185660.4.peg.1751 | -
MNXR69161 | D-Glucuronate [extracellular space] + H+ [extracellular space] <-> D-Glucuronate [cytosol] + H+ [cytosol] | several | - | 1185660.4.peg.4095 | -
MNXR86939 | H2O [cytosol] + ATP C10H12N5O13P3 [cytosol] + L-Arabinose [extracellular space] -> L-Arabinose [cytosol] + ADP C10H12N5O10P2 [cytosol] + Phosphate [cytosol] + H+ [cytosol] | several | - | 1185660.4.peg.2334 | -
MNXR90744 | D-Galacturonate [extracellular space] + H+ [extracellular space] <-> D-Galacturonate [cytosol] + H+ [cytosol] | several | - | 1185660.4.peg.4095 | -
MNXR94190 | H2O [cytosol] + D-Glucose [cytosol] + Ubiquinone-8 [extracellular space] -> Ubiquinol-8 [extracellular space] + D-Gluconate [cytosol] + H+ [cytosol] | several | - | 1185660.4.peg.4561 | -
MQN7t | Menaquinone 7 C46H64O2 [extracellular space] -> Menaquinone 7 C46H64O2 [cytosol] | several | - | unknown gene | -
Nitrite transport in via proton symport, reversible | Nitrite [extracellular space] <-> H+ [extracellular space] + H+ [cytosol] + Nitrite [cytosol] | several | - | 1185660.4.peg.2207 | -
Nitrate transport in via proton symport | Nitrate [extracellular space] + H+ [extracellular space] <-> H+ [cytosol] + Nitrate [cytosol] | several | - | 1185660.4.peg.2207 | -
Octadecanoate transport via proton symport | Octadecanoate (n-C18:0) [extracellular space] + H+ [extracellular space] <-> H+ [cytosol] + Octadecanoate (n-C18:0) [cytosol] | several | - | 1185660.4.peg.14 | -
Phosphate transport via ABC system | H+ [cytosol] + ADP C10H12N5O10P2 [cytosol] + 2 Phosphate [cytosol] <-> H2O [cytosol] + ATP C10H12N5O13P3 [cytosol] + Phosphate [extracellular space] | several | 3.6.3.27 | 1185660.4.peg.1429 and 1185660.4.peg.1430 and (1185660.4.peg.1432 or 1185660.4.peg.1434) and 1185660.4.peg.1431 | -
L-proline transport via ABC system | H2O [cytosol] + ATP C10H12N5O13P3 [cytosol] + L-Proline [extracellular space] -> L-Proline [cytosol] + H+ [extracellular space] + ADP C10H12N5O10P2 [cytosol] + Phosphate [cytosol] | several | - | 1185660.4.peg.159 or 1185660.4.peg.160 | -
Putrescine transport via ABC system | H2O [cytosol] + ATP C10H12N5O13P3 [cytosol] + Putrescine [extracellular space] -> H+ [cytosol] + ADP C10H12N5O10P2 [cytosol] + Putrescine [cytosol] + Phosphate [cytosol] | several | 3.6.3.31 | unknown gene and 1185660.4.peg.2102 and 1185660.4.peg.2103 and 1185660.4.peg.2101 and unknown genes | -
Sulfate transport in via proton symport | H+ [extracellular space] + Sulfate [extracellular space] <-> Sulfate [cytosol] + H+ [cytosol] | several | - | 1185660.4.peg.620 or 1185660.4.peg.3568 | -
Spermidine transport via ABC system | H2O [cytosol] + Spermidine [extracellular space] + ATP C10H12N5O13P3 [cytosol] -> Spermidine [cytosol] + H+ [cytosol] + ADP C10H12N5O10P2 [cytosol] + Phosphate [cytosol] | several | 3.6.3.31 | unknown genes and 1185660.4.peg.2103 and 1185660.4.peg.2101 and 1185660.4.peg.2102 and unknown gene | -
SUCCt2b | H+ [extracellular space] + Succinate [extracellular space] <-> Succinate [cytosol] + H+ [cytosol] | several | - | 1185660.4.peg.139 | -
Sulfate transport via ABC system | H2O [cytosol] + ATP C10H12N5O13P3 [cytosol] + Sulfate [extracellular space] -> Sulfate [cytosol] + H+ [cytosol] + ADP C10H12N5O10P2 [cytosol] + Phosphate [cytosol] | several | 3.6.3.25 | 1185660.4.peg.1048 and 1185660.4.peg.1046 and 1185660.4.peg.1049 and 1185660.4.peg.1047 | -
Taurine transport via ABC system | H2O [cytosol] + ATP C10H12N5O13P3 [cytosol] + Taurine C2H7NO3S [extracellular space] -> Taurine C2H7NO3S [cytosol] + H+ [cytosol] + ADP C10H12N5O10P2 [cytosol] + Phosphate [cytosol] | several | 3.6.3.36 | 1185660.4.peg.874 or 1185660.4.peg.875 or 1185660.4.peg.873 | -
Thymidine transport in via proton symport | Thymidine C10H14N2O5 [extracellular space] + H+ [extracellular space] <-> H+ [cytosol] + Thymidine C10H14N2O5 [cytosol] | several | - | 1185660.4.peg.866 | -
Thiosulfate transport via ABC system | H2O [cytosol] + ATP C10H12N5O13P3 [cytosol] + Thiosulfate [extracellular space] -> H+ [extracellular space] + ADP C10H12N5O10P2 [cytosol] + Phosphate [cytosol] + Thiosulfate [cytosol] | several | 3.6.3.25 | 1185660.4.peg.1046 or 1185660.4.peg.1049 | -
Tetradecanoate transport via proton symport | Tetradecanoate (n-C14:0) [extracellular space] + H+ [extracellular space] <-> Tetradecanoate (n-C14:0) [cytosol] + H+ [cytosol] | several | - | 1185660.4.peg.14 | -
D-xylose transport in via proton symport | D-Xylose [extracellular space] + H+ [extracellular space] <-> H+ [cytosol] + D-Xylose [cytosol] | several | - | 1185660.4.peg.1817 and unknown gene | -
N-Acetyl-D-glucosamine transport via PEP:Pyr PTS | Phosphoenolpyruvate [cytosol] + N-Acetyl-D-glucosamine [extracellular space] <-> Pyruvate [cytosol] + N-Acetyl-D-glucosamine 6-phosphate [cytosol] | several | - | unknown genes and (1185660.4.peg.2706 or 1185660.4.peg.2139) and unknown gene | -
D-fructose transport via PEP:Pyr PTS | Phosphoenolpyruvate [cytosol] + D-Fructose [extracellular space] <-> D-Fructose 1-phosphate [cytosol] + Pyruvate [cytosol] | several | - | 1185660.4.peg.2141 and unknown gene and (1185660.4.peg.2139 or 1185660.4.peg.2706) and 1185660.4.peg.2141 and unknown gene | -
Galactitol transport via PEP:Pyr PTS | Phosphoenolpyruvate [cytosol] + Galactitol [extracellular space] <-> Pyruvate [cytosol] + Galactitol 1-phosphate [cytosol] + H+ [cytosol] | several | - | unknown genes and (1185660.4.peg.2139 or 1185660.4.peg.2706) | -
D-glucosamine transport via PEP:Pyr PTS | D-Glucosamine 6-phosphate [cytosol] + Pyruvate [cytosol] <-> Phosphoenolpyruvate [cytosol] + D-Glucosamine [extracellular space] | several | - | unknown gene and (1185660.4.peg.2139 or 1185660.4.peg.2706) | -
D-glucose transport via PEP:Pyr PTS | Pyruvate [cytosol] + D-Glucose 6-phosphate [cytosol] <-> Phosphoenolpyruvate [cytosol] + D-Glucose [extracellular space] | several | - | unknown genes and (1185660.4.peg.2139 or 1185660.4.peg.2706) and unknown gene | -
Maltose transport via PEP:Pyr PTS | Phosphoenolpyruvate [cytosol] + Maltose C12H22O11 [extracellular space] <-> Pyruvate [cytosol] + Maltose 6'-phosphate [cytosol] | several | - | unknown genes and (1185660.4.peg.2706 or 1185660.4.peg.2139) and unknown gene | -
D-mannose transport via PEP:Pyr PTS | Phosphoenolpyruvate [cytosol] + D-Mannose [extracellular space] <-> Pyruvate [cytosol] + D-Mannose 6-phosphate [cytosol] | several | - | unknown genes and (1185660.4.peg.2706 or 1185660.4.peg.2139) and 1185660.4.peg.2704 | -
Salicin transport via PEP:Pyr PTS | Pyruvate [cytosol] + salc6p [cytosol] <-> Phosphoenolpyruvate [cytosol] + Salicin C13H18O7 [extracellular space] | several | - | unknown gene and (1185660.4.peg.2139 or 1185660.4.peg.2706) and unknown genes | -
Trehalose transport via PEP:Pyr PTS | Phosphoenolpyruvate [cytosol] + Trehalose [extracellular space] <-> Alpha,alpha'-Trehalose 6-phosphate [cytosol] + Pyruvate [cytosol] | several | 2.7.1.69 | unknown gene and (1185660.4.peg.2139 or 1185660.4.peg.2706) and unknown genes | -